MapMan bin: Phytohormone action > signalling peptides > CRP (cysteine-rich-peptide) category > GASA/GAST-peptide activity
Species: Chenopodium quinoa
Database: MapMan bin assignment (PLAZA 5.0)
Identifier: 11.10.2.1
Parent bin: Phytohormone action > signalling peptides > CRP (cysteine-rich-peptide) category
Child terms with annotated genes: Phytohormone action > signalling peptides > CRP (cysteine-rich-peptide) category > GASA/GAST-peptide activity > GASA-precursor polypeptide (18)

Phytohormone action > signalling peptides > CRP (cysteine-rich-peptide) category > GASA/GAST-peptide activity > GASA-precursor polypeptide (18):
AUR62010108, AUR62018928, AUR62021679, AUR62033919, AUR62038270, AUR62039841, LOC110682377, LOC110682378, LOC110685457, LOC110686448, LOC110686449, LOC110688016, LOC110688017, LOC110700800, LOC110700801, LOC110707566, LOC110733591, LOC110736272
